EMBL GEMs Erythrobacter citreus LAMA 915: Inorganic Ion Transport and Metabolism
Organism: Erythrobacter citreus LAMA 915
24 reactions and 14 genes.
The model file names no subsystems; reactions are grouped by the subsystem or pathway that their identifiers have in BiGG, VMH, KEGG or MetaCyc, so a group may be only a fragment of its pathway.

1. Calcium / sodium antiporter (1:1)
   Calcium [cytosol] + Sodium [periplasm] <-> Sodium [cytosol] + Calcium [periplasm]
   Genes: WP_050599187.1

2. Chloride transport out via proton antiport (2:1) (periplasm)
   H+ [cytosol] + 2 Chloride [periplasm] -> 2 Chloride [cytosol] + H+ [periplasm]

3. Cobalt (Co+2) transport out via proton antiport (periplasm)
   Co2+ [cytosol] + H+ [periplasm] -> H+ [cytosol] + Co2+ [periplasm]
   Genes: WP_050600834.1 or WP_050601436.1

4. Cuprous Oxidase (Cu+1), EC 1.16.3
   4 Cu+ + 4 H+ + O2 -> 4 Cu2+ + 2 H2O  (periplasm)
   Genes: WP_050600449.1 or WP_083437344.1

5. Fe-enterobactin transport via ABC system (periplasm), EC 3.6.3.34
   ATP [cytosol] + H2O [cytosol] + Fe-enterobactin [periplasm] -> ADP [cytosol] + Fe-enterobactin [cytosol] + H+ [cytosol] + Phosphate [cytosol]

6. Fe-enterobactin reduction (Fe(III)-unloading)
   2 Fe-enterobactin + Reduced FMN -> 2 Enterochelin + 2 Fe2+ + FMN + 2 H+  (cytosol)

7. Iron (Fe+2) transport out via proton antiport (periplasm)
   Fe2+ [cytosol] + H+ [periplasm] -> H+ [cytosol] + Fe2+ [periplasm]
   Genes: WP_050601436.1

8. Iron (II) transport via ABC system (periplasm)
   ATP [cytosol] + H2O [cytosol] + Fe2+ [periplasm] -> ADP [cytosol] + Fe2+ [cytosol] + H+ [cytosol] + Phosphate [cytosol]
   Genes: WP_050599123.1 or obgE

9. Ferroxidase, EC 1.16.3.1
   4 Fe2+ + 4 H+ + O2 -> 4 Fe3+ + 2 H2O  (periplasm)
   Genes: WP_050600449.1 or WP_083437344.1

10. Enterochelin transport (secretion periplasm)
   Enterochelin [periplasm] + H+ [periplasm] -> H+ [cytosol] + Enterochelin [extracellular space]
   Genes: WP_050601499.1

11. Magnesium (Mg+2) ABC transporter (ubtake, periplasm), EC 3.6.3.2
   ATP [cytosol] + H2O [cytosol] + Magnesium [periplasm] -> ADP [cytosol] + H+ [cytosol] + Magnesium [cytosol] + Phosphate [cytosol]
   Genes: WP_050601320.1

12. Manganese (Mn+2) transport out via proton antiport (periplasm)
   Mn2+ [cytosol] + H+ [periplasm] -> H+ [cytosol] + Mn2+ [periplasm]
   Genes: WP_050600834.1 or WP_050601436.1

13. Sodium proton antiporter (H:NA is 2) (periplasm)
   Sodium [cytosol] + 2 H+ [periplasm] -> 2 H+ [cytosol] + Sodium [periplasm]
   Genes: WP_050599186.1

14. Sodium transport out via proton antiport (cytoplasm to periplasm)
   Sodium [cytosol] + H+ [periplasm] -> H+ [cytosol] + Sodium [periplasm]
   Genes: WP_050599791.1 or WP_050601400.1

15. Ammonia reversible transport (periplasm)
   Ammonium [periplasm] <-> Ammonium [cytosol]
   Genes: none (spontaneous)

16. Nickle (Ni+2) transport out via proton antiport (periplasm)
   Nickel [cytosol] + H+ [periplasm] -> H+ [cytosol] + Nickel [periplasm]
   Genes: WP_050600834.1 or WP_050601436.1

17. O2 transport via diffusion (periplasm)
   O2 [periplasm] <-> O2 [cytosol]
   Genes: none (spontaneous)

18. Sulfate transport in via proton symport (periplasm to cytoplasm)
   H+ [periplasm] + Sulfate [periplasm] -> H+ [cytosol] + Sulfate [cytosol]

19. Cadmium (Cd+2) transport out via proton antiport (periplasm)
   Cadmium [cytosol] + H+ [periplasm] -> H+ [cytosol] + Cadmium [periplasm]
   Genes: WP_050600834.1 or WP_050601436.1

20. Cadmium (+2) transport in via permease (no H+)
   Cadmium [periplasm] -> Cadmium [cytosol]

21. Potassium transport in via proton symport (periplasm)
   H+ [periplasm] + Potassium [periplasm] -> H+ [cytosol] + Potassium [cytosol]
   Genes: QOZ97_RS01585

22. Potassium transport out via proton antiport (periplasm)
   Potassium [cytosol] + H+ [periplasm] -> H+ [cytosol] + Potassium [periplasm]
   Genes: WP_050600516.1

23. Zinc (Zn+2) transport out via proton antiport (periplasm)
   Zinc [cytosol] + H+ [periplasm] -> H+ [cytosol] + Zinc [periplasm]
   Genes: WP_050600834.1 or WP_050601436.1

24. Zinc transport in via permease (no H+)
   Zinc [periplasm] -> Zinc [cytosol]

Genes: WP_050599187.1, WP_050600834.1, WP_050601436.1, WP_050600449.1, WP_083437344.1, WP_050599123.1, obgE, WP_050601499.1, QOZ97_RS01585, WP_050600516.1, WP_050601320.1, WP_050599186.1, WP_050599791.1, WP_050601400.1